Organism: Anabaenopsis elenkinii CCIBt3563. Proteins placed by automatic annotation (unreviewed entries).

Sub-pathway: thiamine phosphate from 4-amino-2-methyl-5-diphosphomethylpyrimidine and 4-methyl-5-(2-phosphoethyl)-thiazole
Step 1 of 1: thiamine phosphate synthase (EC 2.5.1.3). Genes: thiE (IM676_13480, A0A7U3NLV6)
  2-(2-carboxy-4-methylthiazol-5-yl)ethyl phosphate + 4-amino-2-methyl-5-(diphosphooxymethyl)pyrimidine + 2 H(+) = thiamine phosphate + CO2 + diphosphate [RHEA:47848]
  4-methyl-5-(2-phosphooxyethyl)-thiazole + 4-amino-2-methyl-5-(diphosphooxymethyl)pyrimidine + H(+) = thiamine phosphate + diphosphate [RHEA:22328]
  2-[(2R,5Z)-2-carboxy-4-methylthiazol-5(2H)-ylidene]ethyl phosphate + 4-amino-2-methyl-5-(diphosphooxymethyl)pyrimidine + 2 H(+) = thiamine phosphate + CO2 + diphosphate [RHEA:47844]

Sub-pathway: thiamine diphosphate from thiamine phosphate
Step 1 of 1: thiamine-phosphate kinase (EC 2.7.4.16). Genes: thiL (IM676_15390, A0A7S6RD53)
  thiamine phosphate + ATP = thiamine diphosphate + ADP [RHEA:15913]

Not placed at a step:
Member: phosphomethylpyrimidine synthase (EC 4.1.99.17). Genes: thiC (IM676_18415, A0A7S6RFM2)
  5-amino-1-(5-phospho-beta-D-ribosyl)imidazole + S-adenosyl-L-methionine = 4-amino-2-methyl-5-(phosphooxymethyl)pyrimidine + CO + 5'-deoxyadenosine + formate + L-methionine + 3 H(+) [RHEA:24840]
Member: thiazole synthase (EC 2.8.1.10); glycine oxidase (EC 1.4.3.19). Genes: thiO (IM676_18525, A0A7S6U666)
  [ThiS sulfur-carrier protein]-C-terminal-Gly-aminoethanethioate + 2-iminoacetate + 1-deoxy-D-xylulose 5-phosphate = [ThiS sulfur-carrier protein]-C-terminal Gly-Gly + 2-[(2R,5Z)-2-carboxy-4-methylthiazol-5(2H)-ylidene]ethyl phosphate + 2 H2O + H(+) [RHEA:26297]
  glycine + O2 + H2O = glyoxylate + H2O2 + NH4(+) [RHEA:11532]

Pathway: thiamine diphosphate biosynthesis (cofactor biosynthesis) in Anabaenopsis elenkinii CCIBt3563.
